Drug metabolism - cytochrome P450 in Aeromicrobium phoceense
Subsystem of 2754045.3 (emmamglass/ProbioticsAndWomensHealth), a genome-scale metabolic model of Aeromicrobium phoceense. It holds 5 reactions and 15 genes.
The model file names no subsystems; reactions are grouped by the subsystem or pathway that their identifiers have in BiGG, VMH, KEGG or MetaCyc, so a group may be only a fragment of its pathway.
Gene identifiers with a prefix, such as pspu:NA29_07750, appear to be sequence matches in KEGG and can belong to other species.

1. 4-Glutathionyl Cyclophosphamide Hydrolase (rxn11808_c), EC 2.5.1.18
   Aldophosphamide + GSH <=> 4-Glutathionyl cyclophosphamide + H2O  (cytosol)
   Genes: pspu:NA29_07750 or bbt:BBta_6889 or cgc:Cyagr_0204

2. 2-phenyl-1,3-propanediol monocarbamate:NAD+ oxidoreductase (rxn11834_c), EC 1.1.1.1
   2-Phenyl-1,3-propanediol monocarbamate + NAD <=> 3-Carbamoyl-2-phenylpropionaldehyde + NADH + H+  (cytosol)
   Genes: hpel:HZS54_15060 or ams:AMIS_31830 or bxe:Bxe_B2518 or paus:NCTC13651_01146 or rpa:RPA2018 or efd:EFD32_0104 or ica:Intca_0899 or msm:MSMEG_6616 or msm:MSMEG_0127 or btk:BT9727_0165 or efa:EF0111

3. 4-hydroxy-5-phenyltetrahydro-1,3-oxazin-2-one:NAD+ oxidoreductase (rxn11838_c), EC 1.1.1.1
   4-Hydroxy-5-phenyltetrahydro-1,3-oxazin-2-one + NAD => 5-Phenyl-1,3-oxazinane-2,4-dione + NADH + H+  (cytosol)
   Genes: hpel:HZS54_15060 or ams:AMIS_31830 or bxe:Bxe_B2518 or paus:NCTC13651_01146 or rpa:RPA2018 or efd:EFD32_0104 or ica:Intca_0899 or msm:MSMEG_6616 or msm:MSMEG_0127 or btk:BT9727_0165 or efa:EF0111

4. alcophosphamide:NAD+ oxidoreductase (rxn11809_c), EC 1.1.1.1
   NADH + H+ + Aldophosphamide <=> Alcophosphamide + NAD  (cytosol)
   Genes: hpel:HZS54_15060 or ams:AMIS_31830 or bxe:Bxe_B2518 or paus:NCTC13651_01146 or rpa:RPA2018 or efd:EFD32_0104 or ica:Intca_0899 or msm:MSMEG_6616 or msm:MSMEG_0127 or btk:BT9727_0165 or efa:EF0111

5. tamoxifen,NADPH:oxygen oxidoreductase (N-oxide-forming) (rxn11794_c), EC 1.14.13.8
   Tamoxifen + NADPH + O2 <=> Tamoxifen N-oxide + H2O + NADP  (cytosol)
   Genes: cgd:CR3_0601